2-deoxy-D-ribose 1-phosphate degradation in Lachnoanaerobaculum orale

Class: Carbohydrate degradation. Proteins placed by automatic annotation (unreviewed entries).

Sub-pathway: D-glyceraldehyde 3-phosphate and acetaldehyde from 2-deoxy-alpha-D-ribose 1-phosphate
Step 2 of 2: deoxyribose-phosphate aldolase (EC 4.1.2.4). Genes: deoC (EHW90_04690, A0A3P3Q4X9)
  2-deoxy-D-ribose 5-phosphate = D-glyceraldehyde 3-phosphate + acetaldehyde [RHEA:12821]
